One subsystem of 28087.13 (emmamglass/ProbioticsAndWomensHealth), a genome-scale metabolic model of Legionella sainthelensi: 5 reactions and 1 gene.
The model file names no subsystems; reactions are grouped by the subsystem or pathway that their identifiers have in BiGG, VMH, KEGG or MetaCyc, so a group may be only a fragment of its pathway.
Gene identifiers with a prefix, such as ccx:COCOR_00611, appear to be sequence matches in KEGG and can belong to other species.

1. S-Adenosyl-L-Methionine:Demethylspheroidene O-Methyltransferase, EC 2.1.1.-, 2.1.1.210
   3,4-Dehydrorhodopin + S-Adenosyl-L-methionine <=> Anhydrorhodovibrin + S-Adenosyl-homocysteine + H+  (cytosol)
   Genes: ccx:COCOR_00611

2. S-Adenosyl-L-Methionine:Demethylspheroidene O-Methyltransferase, EC 2.1.1.-, 2.1.1.210
   Hydroxyspirilloxanthin + S-Adenosyl-L-methionine <=> Spirilloxanthin + S-Adenosyl-homocysteine + H+  (cytosol)
   Genes: ccx:COCOR_00611

3. S-Adenosyl-L-Methionine:Demethylspheroidene O-Methyltransferase, EC 2.1.1.210
   Rhodopin + S-Adenosyl-L-methionine <=> 3,4-Dihydroanhydrorhodovibrin + S-Adenosyl-homocysteine + H+  (cytosol)
   Genes: ccx:COCOR_00611

4. S-Adenosyl-L-Methionine:Demethylspheroidene O-Methyltransferase, EC 2.1.1.210
   3',4'-Dihydrorhodovibrin + S-Adenosyl-L-methionine <=> 3,4,3',4'-Tetrahydrospirilloxanthin + S-Adenosyl-homocysteine + H+  (cytosol)
   Genes: ccx:COCOR_00611

5. S-Adenosyl-L-Methionine:Demethylspheroidene O-Methyltransferase, EC 2.1.1.210
   Demethylspheroidene + S-Adenosyl-L-methionine <=> Spheroidene + S-Adenosyl-homocysteine + H+  (cytosol)
   Genes: ccx:COCOR_00611

Subsystem: Carotenoid biosynthesis